Organism: Promicromonospora sukumoe. Proteins placed by automatic annotation (unreviewed entries).

Sub-pathway: carbamoyl phosphate from L-arginine
Step 1 of 2: arginine deiminase (EC 3.5.3.6). Genes: arcA (FHX71_001415, A0A7W3J747), arcA (FHX71_003395, A0A7W3JAT6)
  L-arginine + H2O = L-citrulline + NH4(+) [RHEA:19597]

Pathway: L-arginine degradation via ADI pathway (amino-acid degradation) in Promicromonospora sukumoe.
